Cyanoamino acid metabolism in Blautia glucerasea
Subsystem of 536633.7 (emmamglass/ProbioticsAndWomensHealth), a genome-scale metabolic model of Blautia glucerasea. It holds 3 reactions and 5 genes.
The model file names no subsystems; reactions are grouped by the subsystem or pathway that their identifiers have in BiGG, VMH, KEGG or MetaCyc, so a group may be only a fragment of its pathway.
Gene identifiers with a prefix, such as noa:BKM31_32915, appear to be sequence matches in KEGG and can belong to other species.

1. (R)-Prunasin beta-D-glucohydrolase, EC 3.2.1.118
   H2O + (R)-Prunasin <=> Mandelonitrile + ALPHA-D-GLUCOSE  (cytosol)
   Genes: noa:BKM31_32915 or rho:RHOM_16780 or now:GBF35_11770 or mfol:DXT68_14260

2. amygdalin beta-glucosidase, EC 3.2.1.117
   (R)-Prunasin + ALPHA-D-GLUCOSE <=> (R)-Amygdalin + H2O  (cytosol)
   Genes: noa:BKM31_32915 or rho:RHOM_16780 or now:GBF35_11770 or mfol:DXT68_14260

3. (5-Glutamyl)-peptide:amino-acid 5-glutamyltransferase, EC 2.3.2.2
   L-3-Cyanoalanine + L-Glutamate <=> gamma-Glutamyl-beta-cyanoalanine + H2O  (cytosol)
   Genes: hpaz:K756_11830